Pathway: Lysine biosynthesis - Billgrantia antri
KEGG pathway hsv00300
Organism: Billgrantia antri (Prokaryotes > Bacteria > other Gammaproteobacteria > Billgrantia)
The steps and any description are KEGG's general ones. This genome's genes are matched to them by orthology.
Class: Metabolism > Amino acid metabolism

[Lysine biosynthesis, succinyl-DAP pathway, aspartate => lysine (module M00016, complete in this genome)]
1) L-Aspartate => 4-Phospho-L-aspartate. ATP + L-Aspartate <=> ADP + 4-Phospho-L-aspartate (R00480, EC 2.7.2.4). Catalysed by aspartate kinase: HNO53_02725, HNO53_20125.
2) 4-Phospho-L-aspartate => L-Aspartate 4-semialdehyde. L-Aspartate 4-semialdehyde + Orthophosphate + NADP+ <=> 4-Phospho-L-aspartate + NADPH + H+ (R02291, EC 1.2.1.11). Catalysed by aspartate-semialdehyde dehydrogenase: asd (HNO53_13250).
3) L-Aspartate 4-semialdehyde => (2S,4S)-4-Hydroxy-2,3,4,5-tetrahydrodipicolinate. L-Aspartate 4-semialdehyde + Pyruvate <=> (2S,4S)-4-Hydroxy-2,3,4,5-tetrahydrodipicolinate + H2O (R10147, EC 4.3.3.7). Catalysed by 4-hydroxy-tetrahydrodipicolinate synthase: dapA (HNO53_01235), HNO53_04175.
4) (2S,4S)-4-Hydroxy-2,3,4,5-tetrahydrodipicolinate => 2,3,4,5-Tetrahydrodipicolinate. 2,3,4,5-Tetrahydrodipicolinate + NAD+ + H2O <=> (2S,4S)-4-Hydroxy-2,3,4,5-tetrahydrodipicolinate + NADH + H+ (R04198, EC 1.17.1.8). Catalysed by 4-hydroxy-tetrahydrodipicolinate reductase: dapB (HNO53_20040). Alternatively: 2,3,4,5-Tetrahydrodipicolinate + NADP+ + H2O <=> (2S,4S)-4-Hydroxy-2,3,4,5-tetrahydrodipicolinate + NADPH + H+ (R04199, EC 1.17.1.8). Catalysed by 4-hydroxy-tetrahydrodipicolinate reductase: dapB.
5) 2,3,4,5-Tetrahydrodipicolinate => N-Succinyl-2-L-amino-6-oxoheptanedioate. Succinyl-CoA + 2,3,4,5-Tetrahydrodipicolinate + H2O <=> CoA + N-Succinyl-2-L-amino-6-oxoheptanedioate (R04365, EC 2.3.1.117). Catalysed by 2,3,4,5-tetrahydropyridine-2,6-dicarboxylate N-succinyltransferase: dapD (HNO53_02370).
6) N-Succinyl-2-L-amino-6-oxoheptanedioate <=> N-Succinyl-LL-2,6-diaminoheptanedioate. N-Succinyl-LL-2,6-diaminoheptanedioate + 2-Oxoglutarate <=> N-Succinyl-2-L-amino-6-oxoheptanedioate + L-Glutamate (R04475, EC 2.6.1.17). Catalysed by acetylornithine/N-succinyldiaminopimelate aminotransferase: HNO53_17860; N-succinyldiaminopimelate aminotransferase: dapC (HNO53_02380).
7) N-Succinyl-LL-2,6-diaminoheptanedioate => LL-2,6-Diaminoheptanedioate. N-Succinyl-LL-2,6-diaminoheptanedioate + H2O <=> Succinate + LL-2,6-Diaminoheptanedioate (R02734, EC 3.5.1.18). Catalysed by succinyl-diaminopimelate desuccinylase: dapE (HNO53_02365).
8) LL-2,6-Diaminoheptanedioate <=> meso-2,6-Diaminoheptanedioate (R02735, EC 5.1.1.7). Catalysed by diaminopimelate epimerase: dapF (HNO53_20215).
9) meso-2,6-Diaminoheptanedioate => L-Lysine. meso-2,6-Diaminoheptanedioate <=> L-Lysine + CO2 (R00451, EC 4.1.1.20). Catalysed by diaminopimelate decarboxylase: lysA (HNO53_20210).

[Further reactions]
  meso-2,6-Diaminoheptanedioate => UDP-N-acetylmuramoyl-L-alanyl-gamma-D-glutamyl-meso-2,6-diaminopimelate. ATP + UDP-N-acetylmuramoyl-L-alanyl-D-glutamate + meso-2,6-Diaminoheptanedioate <=> ADP + Orthophosphate + UDP-N-acetylmuramoyl-L-alanyl-gamma-D-glutamyl-meso-2,6-diaminopimelate (R02788, EC 6.3.2.13). Catalysed by UDP-N-acetylmuramoyl-L-alanyl-D-glutamate--2,6-diaminopimelate ligase: HNO53_13710.
  UDP-N-acetylmuramoyl-L-alanyl-gamma-D-glutamyl-meso-2,6-diaminopimelate => UDP-N-acetylmuramoyl-L-alanyl-D-glutamyl-6-carboxy-L-lysyl-D-alanyl-D-alanine. ATP + UDP-N-acetylmuramoyl-L-alanyl-gamma-D-glutamyl-meso-2,6-diaminopimelate + D-Alanyl-D-alanine <=> ADP + Orthophosphate + UDP-N-acetylmuramoyl-L-alanyl-D-glutamyl-6-carboxy-L-lysyl-D-alanyl-D-alanine (R04617, EC 6.3.2.10). Catalysed by UDP-N-acetylmuramoyl-tripeptide--D-alanyl-D-alanine ligase: murF (HNO53_13705).
  L-Homoserine <=> L-Aspartate 4-semialdehyde. L-Homoserine + NAD+ <=> L-Aspartate 4-semialdehyde + NADH + H+ (R01773, EC 1.1.1.3). Catalysed by homoserine dehydrogenase: HNO53_02160.
  L-Homoserine <=> L-Aspartate 4-semialdehyde. L-Homoserine + NADP+ <=> L-Aspartate 4-semialdehyde + NADPH + H+ (R01775, EC 1.1.1.3). Catalysed by homoserine dehydrogenase: HNO53_02160.

[Modules complete in this genome]
  Lysine biosynthesis, succinyl-DAP pathway, aspartate => lysine (M00016)
